# Protein homeostasis > proteolysis > metallopeptidase activities > FtsH endopeptidase activities > FtsH mitochondrial protease complexes > FtsH3/10 matrix-AAA protease heterodimers > component Fts3/10

Organism: Micromonas commoda
Source: MapMan bin assignment (PLAZA 5.0)

Genes assigned to this bin (1):
- MCO12G233

Identifier: 19.4.5.8.1.2.1
Parent bin: Protein homeostasis > proteolysis > metallopeptidase activities > FtsH endopeptidase activities > FtsH mitochondrial protease complexes > FtsH3/10 matrix-AAA protease heterodimers
